Pathway: Phenylalanine, tyrosine and tryptophan biosynthesis - Bacillus haikouensis
KEGG pathway bhai00400
Organism: Bacillus haikouensis (Prokaryotes > Bacteria > Bacilli > Bacillus)
Genes are placed on KEGG's reference pathway by orthology. The organism may not use every step.
Class: Metabolism > Amino acid metabolism

[Shikimate pathway, phosphoenolpyruvate + erythrose-4P => chorismate (module M00022, complete in this genome)]
1. Phosphoenolpyruvate + D-Erythrose 4-phosphate => 2-Dehydro-3-deoxy-D-arabino-heptonate 7-phosphate. Phosphoenolpyruvate + D-Erythrose 4-phosphate + H2O <=> 2-Dehydro-3-deoxy-D-arabino-heptonate 7-phosphate + Orthophosphate (R01826, EC 2.5.1.54). Catalysed by 3-deoxy-7-phosphoheptulonate synthase / chorismate mutase: KJK41_17035.
2. 2-Dehydro-3-deoxy-D-arabino-heptonate 7-phosphate => 3-Dehydroquinate. 2-Dehydro-3-deoxy-D-arabino-heptonate 7-phosphate <=> 3-Dehydroquinate + Orthophosphate (R03083, EC 4.2.3.4). Catalysed by 3-dehydroquinate synthase: aroB (KJK41_14285).
3. 3-Dehydroquinate <=> 3-Dehydroshikimate. 3-Dehydroquinate <=> 3-Dehydroshikimate + H2O (R03084, EC 4.2.1.10). Catalysed by 3-dehydroquinate dehydratase II: aroQ (KJK41_15070).
4. 3-Dehydroshikimate <=> Shikimate. Shikimate + NADP+ <=> 3-Dehydroshikimate + NADPH + H+ (R02413, EC 1.1.1.25). Catalysed by shikimate dehydrogenase: aroE (KJK41_15730).
5. Shikimate => Shikimate 3-phosphate. ATP + Shikimate <=> ADP + Shikimate 3-phosphate (R02412, EC 2.7.1.71). Catalysed by shikimate kinase: KJK41_15150.
6. Shikimate 3-phosphate <=> 5-O-(1-Carboxyvinyl)-3-phosphoshikimate. Phosphoenolpyruvate + Shikimate 3-phosphate <=> Orthophosphate + 5-O-(1-Carboxyvinyl)-3-phosphoshikimate (R03460, EC 2.5.1.19). Catalysed by 3-phosphoshikimate 1-carboxyvinyltransferase: aroA (KJK41_12485), aroA (KJK41_14265).
7. 5-O-(1-Carboxyvinyl)-3-phosphoshikimate => Chorismate. 5-O-(1-Carboxyvinyl)-3-phosphoshikimate <=> Chorismate + Orthophosphate (R01714, EC 4.2.3.5). Catalysed by chorismate synthase: aroC (KJK41_14290).

[Tryptophan biosynthesis, chorismate => tryptophan (module M00023, complete in this genome)]
1. Chorismate => Anthranilate. Chorismate + Ammonia <=> Anthranilate + Pyruvate + H2O (R00985, EC 4.1.3.27). Catalysed by anthranilate synthase component I: trpE (KJK41_13460); anthranilate synthase component II: KJK41_13455. Alternatively: Chorismate + L-Glutamine <=> Anthranilate + Pyruvate + L-Glutamate (R00986, EC 4.1.3.27). Catalysed by anthranilate synthase component I: trpE; anthranilate synthase component II: KJK41_13455.
2. Anthranilate <=> N-(5-Phospho-D-ribosyl)anthranilate. N-(5-Phospho-D-ribosyl)anthranilate + Diphosphate <=> Anthranilate + 5-Phospho-alpha-D-ribose 1-diphosphate (R01073, EC 2.4.2.18). Catalysed by anthranilate phosphoribosyltransferase: trpD (KJK41_13450).
3. N-(5-Phospho-D-ribosyl)anthranilate <=> 1-(2-Carboxyphenylamino)-1-deoxy-D-ribulose 5-phosphate (R03509, EC 5.3.1.24). Catalysed by phosphoribosylanthranilate isomerase: KJK41_13440.
4. 1-(2-Carboxyphenylamino)-1-deoxy-D-ribulose 5-phosphate <=> Indoleglycerol phosphate. 1-(2-Carboxyphenylamino)-1-deoxy-D-ribulose 5-phosphate <=> Indoleglycerol phosphate + CO2 + H2O (R03508, EC 4.1.1.48). Catalysed by indole-3-glycerol phosphate synthase: trpC (KJK41_13445).
5. Indoleglycerol phosphate <=> L-Tryptophan. L-Serine + Indoleglycerol phosphate <=> L-Tryptophan + D-Glyceraldehyde 3-phosphate + H2O (R02722, EC 4.2.1.20). Catalysed by tryptophan synthase alpha chain: trpA (KJK41_13430); tryptophan synthase beta chain: trpB (KJK41_13435).

[Phenylalanine biosynthesis, chorismate => phenylpyruvate => phenylalanine (module M00024, partly present)]
1. Chorismate <=> Prephenate (R01715, EC 5.4.99.5). Catalysed by chorismate mutase: aroH (KJK41_14280); chorismate mutase: KJK41_16160; 3-deoxy-7-phosphoheptulonate synthase / chorismate mutase: KJK41_17035.
2. Prephenate => Phenylpyruvate. Prephenate <=> Phenylpyruvate + H2O + CO2 (R01373, EC 4.2.1.51). Catalysed by prephenate dehydratase: pheA (KJK41_16155).
3. Phenylpyruvate <=> L-Phenylalanine. L-Phenylalanine + 2-Oxoglutarate <=> Phenylpyruvate + L-Glutamate (R00694, EC 2.6.1.1, 2.6.1.9). Catalysed by aspartate aminotransferase: KJK41_14135; histidinol-phosphate aminotransferase: KJK41_14275, KJK41_02330.

[Tyrosine biosynthesis, chorismate => HPP => tyrosine (module M00025, partly present)]
1. Chorismate <=> Prephenate. Reaction R01715 (aroH, KJK41_16160, KJK41_17035), as in step 1 of module M00024.
2. Prephenate <=> 3-(4-Hydroxyphenyl)pyruvate. Prephenate + NAD+ <=> 3-(4-Hydroxyphenyl)pyruvate + CO2 + NADH + H+ (R01728, EC 1.3.1.12). Catalysed by prephenate dehydrogenase: KJK41_14270.
3. 3-(4-Hydroxyphenyl)pyruvate <=> L-Tyrosine. L-Tyrosine + 2-Oxoglutarate <=> 3-(4-Hydroxyphenyl)pyruvate + L-Glutamate (R00734, EC 2.6.1.1, 2.6.1.9). Catalysed by aspartate aminotransferase: KJK41_14135; histidinol-phosphate aminotransferase: KJK41_14275, KJK41_02330.

[Further reactions]
  L-Arogenate => L-Phenylalanine. L-Arogenate <=> L-Phenylalanine + H2O + CO2 (R00691, EC 4.2.1.51). Catalysed by prephenate dehydratase: pheA.
  Indoleglycerol phosphate <=> Indole. Indoleglycerol phosphate <=> Indole + D-Glyceraldehyde 3-phosphate (R02340, EC 4.2.1.20). Catalysed by tryptophan synthase alpha chain: trpA; tryptophan synthase beta chain: trpB.
  Indole => L-Tryptophan. L-Serine + Indole <=> L-Tryptophan + H2O (R00674, EC 4.2.1.20). Catalysed by tryptophan synthase alpha chain: trpA; tryptophan synthase beta chain: trpB.
  L-Phenylalanine <=> Phenylpyruvate. L-Phenylalanine + H2O + NAD+ <=> Phenylpyruvate + Ammonia + NADH + H+ (R00688, EC 1.4.1.20). Catalysed by phenylalanine dehydrogenase: KJK41_02300.
  3-(4-Hydroxyphenyl)pyruvate <=> L-Tyrosine. L-Tyrosine + H2O + NAD+ <=> 3-(4-Hydroxyphenyl)pyruvate + Ammonia + NADH + H+ (R09830, EC 1.4.1.20). Catalysed by phenylalanine dehydrogenase: KJK41_02300.

[Compounds on the reference map, across all species]
Phosphoenolpyruvate; L-Tryptophan; L-Phenylalanine; L-Tyrosine; Anthranilate; 5-Phospho-alpha-D-ribose 1-diphosphate; Phenylpyruvate; 3,4-Dihydroxybenzoate; Chorismate; Prephenate; D-Erythrose 4-phosphate; Quinate; D-Fructose 1,6-bisphosphate; L-Aspartate 4-semialdehyde; Indole; Shikimate; 3-Hydroxybenzoate; L-Arogenate; 3-Dehydroquinate; D-Fructose 1-phosphate; 3-(4-Hydroxyphenyl)pyruvate; 5-O-(1-Carboxyvinyl)-3-phosphoshikimate; 1-(2-Carboxyphenylamino)-1-deoxy-D-ribulose 5-phosphate; 3-Dehydroshikimate; Shikimate 3-phosphate; Indoleglycerol phosphate; N-(5-Phospho-D-ribosyl)anthranilate; 2-Dehydro-3-deoxy-D-arabino-heptonate 7-phosphate; 6-Deoxy-5-ketofructose 1-phosphate; 2-Amino-3,7-dideoxy-D-threo-hept-6-ulosonic acid; L-Homophenylalanine; 2-Oxo-4-phenylbutyric acid; 2-Benzylmalic acid; 3-Benzylmalic acid; (4R,5R)-4,5-Dihydroxycyclohexa-1(6),2-diene-1-carboxylate

[Modules complete in this genome]
  Shikimate pathway, phosphoenolpyruvate + erythrose-4P => chorismate (M00022)
  Tryptophan biosynthesis, chorismate => tryptophan (M00023)

[Related pathways]
  Glycolysis / Gluconeogenesis; Pentose phosphate pathway; Ubiquinone and other terpenoid-quinone biosynthesis; Tyrosine metabolism; Phenylalanine metabolism; Benzoate degradation; Tryptophan metabolism; Carbon fixation by Calvin cycle; Folate biosynthesis
